One subsystem of EMBL GEMs Acidovorax konjaci DSM 7481, a genome-scale metabolic model of Acidovorax konjaci DSM 7481: 13 reactions and 20 genes.
The model file names no subsystems; reactions are grouped by the subsystem or pathway that their identifiers have in BiGG, VMH, KEGG or MetaCyc, so a group may be only a fragment of its pathway.

reaction | equation | compartment | EC | gene rule | PMID
Oxoglutarate dehydrogenase (dihydrolipoamide S-succinyltransferase) | CoA + S Succinyldihydrolipoamide -> Succinyl-CoA + Dihydrolipoamide | cytosol | 2.3.1.61 | WP_092950645.1 | -
Succinyl-CoA synthetase (ADP-forming) | ATP + CoA + Succinate <-> ADP + Phosphate + Succinyl-CoA | cytosol | 6.2.1.5 | WP_092953319.1 and WP_092953321.1 | -
Fumarase | Fumarate + H2O <-> L-Malate | cytosol | 4.2.1.2 | WP_092954400.1 or WP_092954403.1 | -
Malate dehydrogenase | L-Malate + NAD+ <-> H+ + NADH + Oxaloacetate | cytosol | 1.1.1.37 | WP_092950448.1 or WP_092951424.1 | -
Citrate synthase | Acetyl-CoA + H2O + Oxaloacetate -> Citrate + CoA + H+ | cytosol | 2.3.3.3 | WP_092950455.1 or WP_092955285.1 | -
Aconitase | Citrate <-> Isocitrate | cytosol | 4.2.1.3 | WP_092948960.1 or WP_092950445.1 | -
Aconitase (half-reaction B, Isocitrate hydro-lyase) | Cis-Aconitate + H2O <-> Isocitrate | cytosol | 4.2.1.3 | WP_092948960.1 or WP_092950445.1 | -
Isocitrate dehydrogenase (NADP) | Isocitrate + NADP+ <-> 2-Oxoglutarate + CO2 + NADPH | cytosol | 1.1.1.42 | WP_092950138.1 | -
2-Oxogluterate dehydrogenase | 2-Oxoglutarate + CoA + NAD+ -> CO2 + NADH + Succinyl-CoA | cytosol | 2.3.1.61 | (WP_092950643.1 and WP_092950645.1 and WP_092950647.1) or (WP_092950643.1 and WP_092950645.1 and WP_092957692.1) | -
Aconitase (half-reaction A, Citrate hydro-lyase) | Citrate <-> Cis-Aconitate + H2O | cytosol | 4.2.1.3 | WP_092948960.1 or WP_092950445.1 | -
Malate dehydrogenase (ubiquinone 8 as acceptor) | L-Malate + Ubiquinone-8 -> Oxaloacetate + Ubiquinol-8 | cytosol | - | WP_092948998.1 | -
Malate dehydrogenase (menaquinone 8 as acceptor) | L-Malate + Menaquinone 8 -> Menaquinol 8 + Oxaloacetate | cytosol | - | WP_092948998.1 | -
Succinate dehydrogenase | FADH2 + Fumarate -> FAD + Succinate | cytosol | 1.3.5.1 | WP_092950450.1 and WP_092950451.1 and WP_092950452.1 and WP_092950453.1 | -

Genes: WP_092948960.1, WP_092950445.1, WP_092950645.1, WP_092950643.1, WP_092950647.1, WP_092957692.1, WP_092950455.1, WP_092955285.1, WP_092954400.1, WP_092954403.1, WP_092950138.1, WP_092950448.1, WP_092951424.1, WP_092948998.1, WP_092950450.1, WP_092950451.1, WP_092950452.1, WP_092950453.1, WP_092953319.1, WP_092953321.1

Subsystem: Citric Acid Cycle